A KEGG organism pathway
Organism: Bacillus licheniformis ATCC 14580 (Prokaryotes > Bacteria > Bacilli > Bacillus)
The steps and any description are KEGG's general ones. This genome's genes are matched to them by orthology.

[Genes]
  rpoB (BL02798): RNA polymerase (beta subunit) [K03043; EC 2.7.7.6]
  rpoC (BL02626): RNA polymerase (beta subunit) [K03046; EC 2.7.7.6]
  rpoA (BL01025): RNA polymerase (alpha subunit) [K03040; EC 2.7.7.6]
  rpoZ (BL02294): RNA polymerase, omega subunit [K03060; EC 2.7.7.6]
  rpoE (BL05358): RNA polymerase (delta subunit) [K03048]

This pathway is RNA polymerase - Bacillus licheniformis ATCC 14580.
KEGG pathway bli03020
Class: Genetic Information Processing > Transcription
